L-serine biosynthesis in Alteraurantiacibacter buctensis

Class: Amino-acid biosynthesis. Proteins placed by automatic annotation (unreviewed entries).

Sub-pathway: L-serine from 3-phospho-D-glycerate
Step 1 of 3: phosphoglycerate dehydrogenase (EC 1.1.1.95); 2-oxoglutarate reductase (EC 1.1.1.399). Genes: GRI99_06285 (A0A844YYT2)
  (2R)-3-phosphoglycerate + NAD(+) = 3-phosphooxypyruvate + NADH + H(+) [RHEA:12641]
  (R)-2-hydroxyglutarate + NAD(+) = 2-oxoglutarate + NADH + H(+) [RHEA:49612]
Step 2 of 3: phosphoserine transaminase (EC 2.6.1.52). Genes: GRI99_06280 (A0A844YW14)
  O-phospho-L-serine + 2-oxoglutarate = 3-phosphooxypyruvate + L-glutamate [RHEA:14329]
Step 3 of 3: phosphoserine phosphatase (EC 3.1.3.3). Genes: serB (GRI99_08555, A0A844YVX5)
  O-phospho-L-serine + H2O = L-serine + phosphate [RHEA:21208]
  O-phospho-D-serine + H2O = D-serine + phosphate [RHEA:24873]
